Biofilm formation - Pseudomonas aeruginosa - Pseudomonas triclosanedens
KEGG pathway ptrl02025
Organism: Pseudomonas triclosanedens (Prokaryotes > Bacteria > other Gammaproteobacteria > Pseudomonas)
Projected from a reference pathway through KEGG orthologs, so not all of it need apply to this organism.
Only part of this genome's gene assignments is listed here.
Class: Cellular Processes > Cellular community - prokaryotes

## Interactions and regulation (reference wiring, genes placed by orthology)
  Key: -> activation, -| inhibition, => induced expression, =| repressed expression, --- binding, -+- dissociation, ..> indirect effect, -/- lost interaction, ... state change.
  pilG -> OU419_10500 [adenylate cyclase]
  pilH -| OU419_10500 [adenylate cyclase]
  OU419_03940 [ladS] -> OU419_21000 [barA]
  OU419_21000 [barA] -> uvrY (phosphorylation)
  flgM -| fliA
  csrA =| tssK group (tssK, tssA, tssB, tssC, tssG, tssH, OU419_04235 [stp1]); OU419_22600 [algA]/OU419_26730 [algA]
  csrA -| OU419_23280 [sadC] (indirect effect)
  the complex of OU419_21615 [wspB] + OU419_21600 [wspE] -> OU419_21590 [wspR]; OU419_21595 [wspF] (phosphorylation)
  3',5'-Cyclic diGMP -> OU419_22555 [alg44]
  3',5'-Cyclic diGMP -| OU419_09890 [flrA]
  3',5'-Cyclic diGMP is linked to OU419_08385 [fimW] (relation type not given)
  OU419_09890 [flrA] =| OU419_22600 [algA]/OU419_26730 [algA]

## Genes
  trpE (OU419_02975): anthranilate synthase component I [K01657; EC 4.1.3.27]
  OU419_03105: aminodeoxychorismate/anthranilate synthase component II [K01658; EC 4.1.3.27]
  OU419_10500: adenylate cyclase [K01768; EC 4.6.1.1]
  flgM (OU419_01230): negative regulator of flagellin synthesis FlgM [K02398]
  flgM (OU419_09755): negative regulator of flagellin synthesis FlgM [K02398]
  fliA (OU419_10025): RNA polymerase sigma factor FliA [K02405]
  pilG (OU419_02270): twitching motility two-component system response regulator PilG [K02657]
  pilH (OU419_02275): twitching motility two-component system response regulator PilH [K02658]
  csrA (OU419_09630): carbon storage regulator [K03563]
  cpdA (OU419_25760): 3',5'-cyclic-AMP phosphodiesterase [K03651; EC 3.1.4.53]
  OU419_21000: ATP-binding protein [K07678; EC 2.7.13.3]
  uvrY (OU419_16700): two-component system, NarL family, invasion response regulator UvrY [K07689]
  OU419_09890: sigma-54 dependent transcriptional regulator [K10941]
  OU419_21590: PleD family two-component system response regulator [K11444; EC 2.7.7.65]
  tssK (OU419_04250): type VI secretion system protein ImpJ [K11893]
  tssK (OU419_18060): type VI secretion system protein ImpJ [K11893]
  tssG (OU419_04280): type VI secretion system protein ImpH [K11895]
  tssG (OU419_18095): type VI secretion system protein ImpH [K11895]
  tssC (OU419_04320): type VI secretion system protein ImpC [K11900]
  tssC (OU419_18075): type VI secretion system protein ImpC [K11900]
  tssB (OU419_04325): type VI secretion system protein ImpB [K11901]
  tssB (OU419_18070): type VI secretion system protein ImpB [K11901]
  tssA (OU419_18045): type VI secretion system protein ImpA [K11902]
  tssH (OU419_04275): type VI secretion system protein VasG [K11907]
  tssH (OU419_18100): type VI secretion system protein VasG [K11907]
  OU419_04235: serine/threonine-protein phosphatase [K11915; EC 3.1.3.16]
  OU419_21615: chemotaxis protein CheW [K13488]
  OU419_21600: hybrid sensor histidine kinase/response regulator [K13490]
  OU419_21595: chemotaxis response regulator protein-glutamate methylesterase [K13491; EC 3.1.1.61]
  OU419_22600: mannose-1-phosphate guanylyltransferase/mannose-6-phosphate isomerase [K16011; EC 2.7.7.13, 5.3.1.8]
  OU419_26730: mannose-1-phosphate guanylyltransferase/mannose-6-phosphate isomerase [K16011; EC 2.7.7.13, 5.3.1.8]
  OU419_22555: PilZ domain-containing protein [K19291; EC 2.4.1.33]
  OU419_03940: response regulator [K20971]
  OU419_18945: ATP-binding protein [K20973; EC 2.7.13.3]
  OU419_11100: ATP-binding protein [K20974; EC 2.7.13.3]
  OU419_23280: GGDEF domain-containing protein [K21019; EC 2.7.7.65]
  siaD (OU419_00685): biofilm regulation diguanylate cyclase SiaD [K21020; EC 2.7.7.65]
  OU419_11355: EAL domain-containing protein [K21023; EC 2.7.7.65]
  OU419_23560: EAL domain-containing protein [K21024; EC 3.1.4.52]
  OU419_08385: PilZ domain-containing protein [K23127]
